One subsystem of 712710.42 (emmamglass/ProbioticsAndWomensHealth), a genome-scale metabolic model of Tannerella serpentiformis: 6 reactions and 12 genes.
The model file names no subsystems; reactions are grouped by the subsystem or pathway that their identifiers have in BiGG, VMH, KEGG or MetaCyc, so a group may be only a fragment of its pathway.
The model names genes by KEGG entries, such as tos:Theos_1375. These are probably homologs, not this organism's own genes.

- NAD + Formate -> NADH + CO2 in the cytosol. Nad+ Oxidoreductase (EC 1.17.1.9, 1.2.1.2), encoded by tos:Theos_1375.
- NAD + Glycine + Tetrahydrofolate <-> NADH + CO2 + NH3 + 5-10-Methylenetetrahydrofolate in the cytosol. Aminomethyltransferase (EC 1.4.4.2, 1.8.1.4, 2.1.2.10), encoded by toh:BCB71_11570 or toh:BCB71_05360 or toh:BCB71_05490 or toh:BCB71_10520.
- Ethylmalonyl-CoA <-> (2R)-ethylmalonyl-CoA in the cytosol. (2S)-ethylmalonyl-CoA epimerase (EC 5.1.99.1), encoded by toh:BCB71_10785.
- 2-Phosphoglycolate + H2O -> Phosphate + Glycolate in the cytosol. Phosphoglycolate Phosphatase, Glyoxysomal (EC 3.1.3.18), encoded by toh:BCB71_03360 or toh:BCB71_03265.
- O2 + Glycolate -> H2O2 + Glyoxalate in the cytosol. (S)-2-Hydroxy-Acid Oxidase (EC 1.1.3.15), encoded by dov:DSCO28_48990 or dvm:DvMF_1863 or ftc:DA46_2022.
- NAD + Glycolate <-> NADH + Glyoxalate + H+ in the cytosol. Glycolate dehydrogenase (NAD) (EC 1.1.1.26, 1.1.1.29, 1.1.99.14), encoded by toh:BCB71_09370.

Genes: dov:DSCO28_48990, dvm:DvMF_1863, ftc:DA46_2022, tos:Theos_1375, toh:BCB71_11570, toh:BCB71_05360, toh:BCB71_05490, toh:BCB71_10520, toh:BCB71_10785, toh:BCB71_03360, toh:BCB71_03265, toh:BCB71_09370

Subsystem: Glyoxylate and dicarboxylate metabolism